A KEGG organism pathway
Organism: Pantoea phytobeneficialis (Prokaryotes > Bacteria > Enterobacteria > Pantoea)
Derived from the reference map by orthology, which does not show that the pathway is active here.

## Reaction sequence 1
(1) Phosphoenolpyruvate + D-Erythrose 4-phosphate => 2-Dehydro-3-deoxy-D-arabino-heptonate 7-phosphate. Phosphoenolpyruvate + D-Erythrose 4-phosphate + H2O <=> 2-Dehydro-3-deoxy-D-arabino-heptonate 7-phosphate + Orthophosphate (R01826, EC 2.5.1.54). Catalysed by 3-deoxy-7-phosphoheptulonate synthase: CTZ24_05945, CTZ24_08810, CTZ24_13260.
(2) 2-Dehydro-3-deoxy-D-arabino-heptonate 7-phosphate => 3-Dehydroquinate. 2-Dehydro-3-deoxy-D-arabino-heptonate 7-phosphate <=> 3-Dehydroquinate + Orthophosphate (R03083, EC 4.2.3.4). Catalysed by 3-dehydroquinate synthase: CTZ24_18770.
(3) 3-Dehydroquinate <=> 3-Dehydroshikimate. 3-Dehydroquinate <=> 3-Dehydroshikimate + H2O (R03084, EC 4.2.1.10). Catalysed by 3-dehydroquinate dehydratase I: CTZ24_16555; 3-dehydroquinate dehydratase II: aroQ (CTZ24_18245).
(4) 3-Dehydroshikimate <=> Shikimate. Shikimate + NADP+ <=> 3-Dehydroshikimate + NADPH + H+ (R02413, EC 1.1.1.25). Catalysed by shikimate dehydrogenase: CTZ24_18345, CTZ24_26075.
(5) Shikimate => Shikimate 3-phosphate. ATP + Shikimate <=> ADP + Shikimate 3-phosphate (R02412, EC 2.7.1.71). Catalysed by shikimate kinase: CTZ24_04585, CTZ24_18775.
(6) Shikimate 3-phosphate <=> 5-O-(1-Carboxyvinyl)-3-phosphoshikimate. Phosphoenolpyruvate + Shikimate 3-phosphate <=> Orthophosphate + 5-O-(1-Carboxyvinyl)-3-phosphoshikimate (R03460, EC 2.5.1.19). Catalysed by 3-phosphoshikimate 1-carboxyvinyltransferase: aroA (CTZ24_06830).
(7) 5-O-(1-Carboxyvinyl)-3-phosphoshikimate => Chorismate. 5-O-(1-Carboxyvinyl)-3-phosphoshikimate <=> Chorismate + Orthophosphate (R01714, EC 4.2.3.5). Catalysed by chorismate synthase: CTZ24_14685.

## Reaction sequence 2
(1) Chorismate => Anthranilate. Chorismate + Ammonia <=> Anthranilate + Pyruvate + H2O (R00985, EC 4.1.3.27). Catalysed by anthranilate synthase component I: CTZ24_10905; anthranilate synthase component II: CTZ24_10910. Alternatively: Chorismate + L-Glutamine <=> Anthranilate + Pyruvate + L-Glutamate (R00986, EC 4.1.3.27). Catalysed by anthranilate synthase component I: CTZ24_10905; anthranilate synthase component II: CTZ24_10910.
(2) Anthranilate <=> N-(5-Phospho-D-ribosyl)anthranilate. N-(5-Phospho-D-ribosyl)anthranilate + Diphosphate <=> Anthranilate + 5-Phospho-alpha-D-ribose 1-diphosphate (R01073, EC 2.4.2.18). Catalysed by anthranilate phosphoribosyltransferase: trpD (CTZ24_10915).
(3) N-(5-Phospho-D-ribosyl)anthranilate <=> 1-(2-Carboxyphenylamino)-1-deoxy-D-ribulose 5-phosphate (R03509, EC 5.3.1.24). Catalysed by indole-3-glycerol phosphate synthase / phosphoribosylanthranilate isomerase: CTZ24_10920.
(4) 1-(2-Carboxyphenylamino)-1-deoxy-D-ribulose 5-phosphate <=> Indoleglycerol phosphate. 1-(2-Carboxyphenylamino)-1-deoxy-D-ribulose 5-phosphate <=> Indoleglycerol phosphate + CO2 + H2O (R03508, EC 4.1.1.48). Catalysed by indole-3-glycerol phosphate synthase / phosphoribosylanthranilate isomerase: CTZ24_10920.
(5) Indoleglycerol phosphate <=> L-Tryptophan. L-Serine + Indoleglycerol phosphate <=> L-Tryptophan + D-Glyceraldehyde 3-phosphate + H2O (R02722, EC 4.2.1.20). Catalysed by tryptophan synthase alpha chain: CTZ24_10930; tryptophan synthase beta chain: trpB (CTZ24_10925).

## Reaction sequence 3
(1) Chorismate <=> Prephenate (R01715, EC 5.4.99.5). Catalysed by chorismate mutase / prephenate dehydratase: pheA (CTZ24_13270); chorismate mutase / prephenate dehydrogenase: tyrA (CTZ24_13265).
(2) Prephenate => Phenylpyruvate. Prephenate <=> Phenylpyruvate + H2O + CO2 (R01373, EC 4.2.1.51, 4.2.1.91). Catalysed by cyclohexadienyl dehydratase: CTZ24_11685; chorismate mutase / prephenate dehydratase: pheA.
(3) Phenylpyruvate <=> L-Phenylalanine. L-Phenylalanine + 2-Oxoglutarate <=> Phenylpyruvate + L-Glutamate (R00694, EC 2.6.1.1, 2.6.1.57, 2.6.1.9). Catalysed by aspartate aminotransferase: CTZ24_02095, CTZ24_22105, CTZ24_22515; aspartate aminotransferase: CTZ24_06925; histidinol-phosphate aminotransferase: CTZ24_15770; aromatic-amino-acid transaminase: CTZ24_01620.

## Reaction sequence 4
(1) Chorismate <=> Prephenate. Reaction R01715 (pheA, tyrA), as in step 1 of reaction sequence 3.
(2) Prephenate <=> 3-(4-Hydroxyphenyl)pyruvate. Prephenate + NAD+ <=> 3-(4-Hydroxyphenyl)pyruvate + CO2 + NADH + H+ (R01728, EC 1.3.1.12). Catalysed by chorismate mutase / prephenate dehydrogenase: tyrA.
(3) 3-(4-Hydroxyphenyl)pyruvate <=> L-Tyrosine. L-Tyrosine + 2-Oxoglutarate <=> 3-(4-Hydroxyphenyl)pyruvate + L-Glutamate (R00734, EC 2.6.1.1, 2.6.1.57, 2.6.1.9). Catalysed by aspartate aminotransferase: CTZ24_02095, CTZ24_22105, CTZ24_22515; aspartate aminotransferase: CTZ24_06925; histidinol-phosphate aminotransferase: CTZ24_15770; aromatic-amino-acid transaminase: CTZ24_01620.

## Further reactions
  Prephenate => L-Arogenate. Oxaloacetate + L-Arogenate <=> L-Aspartate + Prephenate (R01731, EC 2.6.1.57). Catalysed by aromatic-amino-acid transaminase: CTZ24_01620.
  L-Arogenate => L-Phenylalanine. L-Arogenate <=> L-Phenylalanine + H2O + CO2 (R00691, EC 4.2.1.51, 4.2.1.91). Catalysed by cyclohexadienyl dehydratase: CTZ24_11685; chorismate mutase / prephenate dehydratase: pheA.
  3-Dehydroshikimate => 3,4-Dihydroxybenzoate. 3-Dehydroshikimate <=> 3,4-Dihydroxybenzoate + H2O (R01627, EC 4.2.1.118). Catalysed by 3-dehydroshikimate dehydratase: CTZ24_16550.
  Shikimate <=> 3-Dehydroshikimate. Shikimate + PQQ <=> 3-Dehydroshikimate + PQQH2 (R02415, EC 1.1.5.8). Catalysed by quinate dehydrogenase (quinone): CTZ24_08485, CTZ24_13970.
  Indoleglycerol phosphate <=> Indole. Indoleglycerol phosphate <=> Indole + D-Glyceraldehyde 3-phosphate (R02340, EC 4.2.1.20). Catalysed by tryptophan synthase alpha chain: CTZ24_10930; tryptophan synthase beta chain: trpB.
  Indole => L-Tryptophan. L-Serine + Indole <=> L-Tryptophan + H2O (R00674, EC 4.2.1.20). Catalysed by tryptophan synthase alpha chain: CTZ24_10930; tryptophan synthase beta chain: trpB.
  Quinate <=> 3-Dehydroquinate. Quinate + PQQ <=> PQQH2 + 3-Dehydroquinate (R01873, EC 1.1.5.8). Catalysed by quinate dehydrogenase (quinone): CTZ24_08485, CTZ24_13970.

Name of this pathway: Phenylalanine, tyrosine and tryptophan biosynthesis - Pantoea phytobeneficialis
KEGG pathway ppho00400
Class: Metabolism > Amino acid metabolism

## Modules complete in this genome
  Shikimate pathway, phosphoenolpyruvate + erythrose-4P => chorismate (M00022)
  Tryptophan biosynthesis, chorismate => tryptophan (M00023)
  Phenylalanine biosynthesis, chorismate => phenylpyruvate => phenylalanine (M00024)
  Tyrosine biosynthesis, chorismate => HPP => tyrosine (M00025)
